3-deoxy-D-manno-octulosonate biosynthesis in Saliniradius amylolyticus

Class: Carbohydrate biosynthesis. Proteins placed by automatic annotation (unreviewed entries).

Sub-pathway: 3-deoxy-D-manno-octulosonate from D-ribulose 5-phosphate
Step 2 of 3: 3-deoxy-8-phosphooctulonate synthase (EC 2.5.1.55). Genes: kdsA (HMF8227_01017, A0A2S2E1J8)
  D-arabinose 5-phosphate + phosphoenolpyruvate + H2O = 3-deoxy-alpha-D-manno-2-octulosonate-8-phosphate + phosphate [RHEA:14053]
